UDP-alpha-D-glucuronate biosynthesis in Neogale vison

Class: Nucleotide-sugar biosynthesis. Proteins placed by automatic annotation (unreviewed entries).

Sub-pathway: UDP-alpha-D-glucuronate from UDP-alpha-D-glucose
Step 1 of 1: UDP-glucose 6-dehydrogenase (EC 1.1.1.22). Genes: UGDH (U6CPH0), ENSNVIG00000006882.1 (A0A8C7ASF8)
  UDP-alpha-D-glucose + 2 NAD(+) + H2O = UDP-alpha-D-glucuronate + 2 NADH + 3 H(+) [RHEA:23596]
